Upstream protein: Pard6a
Organism: Rattus norvegicus (translated from human by orthology)
Modification: phosphorylation
Evidence: text mining, prediction, high-throughput screens or automatic expansion of pathway diagrams; not curated as such by hand; the effect may be indirect

Proteins and sites reported downstream:
Pard6a: Ser345 [REACH; PMID 31069225]